Organism: Treponema ruminis. Proteins placed by automatic annotation (unreviewed entries).

Member: dTDP-4-dehydrorhamnose 3,5-epimerase (EC 5.1.3.13). Genes: HNP76_000588 (A0A7W8LLB5)
  dTDP-4-dehydro-6-deoxy-alpha-D-glucose = dTDP-4-dehydro-beta-L-rhamnose [RHEA:16969]
Member: dTDP-4-dehydrorhamnose reductase (EC 1.1.1.133). Genes: HNP76_000586 (A0A7W8LL88)
  dTDP-beta-L-rhamnose + NADP(+) = dTDP-4-dehydro-beta-L-rhamnose + NADPH + H(+) [RHEA:21796]

Pathway: dTDP-L-rhamnose biosynthesis (carbohydrate biosynthesis) in Treponema ruminis.
